EMBL GEMs Parageobacillus caldoxylosilyticus NBRC 107762: Purine metabolism
Organism: Parageobacillus caldoxylosilyticus NBRC 107762
4 reactions and 4 genes.
The model file names no subsystems; reactions are grouped by the subsystem or pathway that their identifiers have in BiGG, VMH, KEGG or MetaCyc, so a group may be only a fragment of its pathway.

1. Allantoin transport in via proton symport (ALLTNt2r)
   Allantoin [extracellular space] + H+ [extracellular space] ⇌ Allantoin [cytosol] + H+ [cytosol]
   Genes: WP_042408810.1

2. Deoxyadenosine kinase (DADNK), EC 2.7.1.76
   ATP + Deoxyadenosine → ADP + DAMP + H+  (cytosol)
   Genes: BV455_RS08705 [WP_042411993_1]

3. Deoxyguanosine kinase (DGNSK), EC 2.7.1.113, 2.7.1.145, 2.7.1.74
   ATP + Deoxyguanosine → ADP + DGMP + H+  (cytosol)
   Genes: BV455_RS08700 [WP_042411982_1]

4. Nucleoside diphosphate kinase  ATPIDP (NDPK9), EC 2.7.4.6
   ATP + IDP → ADP + ITP  (cytosol)
   Genes: ndk [WP_017436785_1]